Organism: Fructilactobacillus sanfranciscensis TMW 1.1304. Proteins placed by automatic annotation (unreviewed entries).

Sub-pathway: glycine from L-serine
Step 1 of 1: glycine hydroxymethyltransferase (EC 2.1.2.1). Genes: glyA (LSA_09480, G2KWF4)
  (6R)-5,10-methylene-5,6,7,8-tetrahydrofolate + glycine + H2O = (6S)-5,6,7,8-tetrahydrofolate + L-serine [RHEA:15481]

Pathway: glycine biosynthesis (amino-acid biosynthesis) in Fructilactobacillus sanfranciscensis TMW 1.1304.
